A KEGG organism pathway
Organism: Devosia neptuniae (Prokaryotes > Bacteria > Alphaproteobacteria > Devosia)
The steps and any description are KEGG's general ones. This genome's genes are matched to them by orthology.

## Reaction sequence 1 (genes listed for only part of it)
(1) Malonyl-[acyl-carrier protein] => Malonyl-[acp] methyl ester. Reaction R09543. No gene is listed for this step.
(2) Malonyl-[acp] methyl ester => 3-Ketoglutaryl-[acp] methyl ester. Malonyl-[acp] methyl ester + Malonyl-[acyl-carrier protein] <=> 3-Ketoglutaryl-[acp] methyl ester + CO2 + Acyl-carrier protein (R10115, EC 2.3.1.179, 2.3.1.41). Catalysed by 3-oxoacyl-[acyl-carrier-protein] synthase I: fabB (N8A98_08505); 3-oxoacyl-[acyl-carrier-protein] synthase II: fabF (N8A98_16985), fabF (N8A98_22045).
(3) 3-Ketoglutaryl-[acp] methyl ester => 3-Hydroxyglutaryl-[acp] methyl ester. 3-Ketoglutaryl-[acp] methyl ester + NADPH + H+ <=> 3-Hydroxyglutaryl-[acp] methyl ester + NADP+ (R10116, EC 1.1.1.100). Catalysed by 3-oxoacyl-[acyl-carrier protein] reductase: N8A98_00835, N8A98_01585, N8A98_03305, N8A98_14775, fabG (N8A98_22055).
(4) 3-Hydroxyglutaryl-[acp] methyl ester => Enoylglutaryl-[acp] methyl ester. 3-Hydroxyglutaryl-[acp] methyl ester <=> Enoylglutaryl-[acp] methyl ester + H2O (R10117, EC 4.2.1.59). Catalysed by 3-hydroxyacyl-[acyl-carrier-protein] dehydratase: fabZ (N8A98_20340).
(5) Enoylglutaryl-[acp] methyl ester => Glutaryl-[acp] methyl ester. Reaction R10118. No gene is listed for this step.
(6) Glutaryl-[acp] methyl ester => 3-Ketopimeloyl-[acp] methyl ester. Glutaryl-[acp] methyl ester + Malonyl-[acyl-carrier protein] <=> 3-Ketopimeloyl-[acp] methyl ester + CO2 + Acyl-carrier protein (R10119, EC 2.3.1.179, 2.3.1.41). Catalysed by 3-oxoacyl-[acyl-carrier-protein] synthase I: fabB; 3-oxoacyl-[acyl-carrier-protein] synthase II: fabF.
(7) 3-Ketopimeloyl-[acp] methyl ester => 3-Hydroxypimeloyl-[acp] methyl ester. 3-Ketopimeloyl-[acp] methyl ester + NADPH + H+ <=> 3-Hydroxypimeloyl-[acp] methyl ester + NADP+ (R10120, EC 1.1.1.100). Catalysed by 3-oxoacyl-[acyl-carrier protein] reductase: N8A98_00835, N8A98_01585, N8A98_03305, N8A98_14775, fabG.
(8) 3-Hydroxypimeloyl-[acp] methyl ester => Enoylpimeloyl-[acp] methyl ester. 3-Hydroxypimeloyl-[acp] methyl ester <=> Enoylpimeloyl-[acp] methyl ester + H2O (R10121, EC 4.2.1.59). Catalysed by 3-hydroxyacyl-[acyl-carrier-protein] dehydratase: fabZ.
(9) Enoylpimeloyl-[acp] methyl ester => Pimeloyl-[acyl-carrier protein] methyl ester. Reaction R10122. No gene is listed for this step.
(10) Pimeloyl-[acyl-carrier protein] methyl ester => Pimeloyl-[acyl-carrier protein]. Reaction R09725. No gene is listed for this step.

## Further reactions
- Biotin => Biotinyl-5'-AMP. ATP + Biotin <=> Diphosphate + Biotinyl-5'-AMP (R01074, EC 6.3.4.15). Catalysed by BirA family transcriptional regulator, biotin operon repressor / biotin---[acetyl-CoA-carboxylase] ligase: N8A98_19510.
- Biotinyl-5'-AMP => Holo-[carboxylase]. Biotinyl-5'-AMP + Apo-[carboxylase] <=> AMP + Holo-[carboxylase] (R05145, EC 6.3.4.15). Catalysed by BirA family transcriptional regulator, biotin operon repressor / biotin---[acetyl-CoA-carboxylase] ligase: N8A98_19510.

This pathway is Biotin metabolism - Devosia neptuniae.
KEGG pathway dnp00780
Class: Metabolism > Metabolism of cofactors and vitamins

Biotin (vitamin H or vitamin B7) is the essential cofactor of biotin-dependent carboxylases, such as pyruvate carboxylase and acetyl-CoA carboxylase. Mammals cannot synthesize biotin, while in bacteria, fungi, and plants it is synthesized from pimelate thioester through different pathways. In E. coli and many organisms, pimelate thioester is derived from malonyl-ACP. The pathway starts with the methylation to malonyl-ACP methyl ester, followed by the fatty acid chain elongation cycle to form pimeloyl-ACP methyl ester, which is then demethylated to form pimeloyl-ACP. Pimeloyl-ACP is converted to biotin through the final four steps in the biotin bicyclic ring assembly, which are conserved among biotin-producing organisms. In B. subtilis, biotin is derived from pimeloyl-ACP formed by oxidative cleavage of long-chain acyl-ACPs. Some bacteria synthesize biotin from pimeloyl-CoA derived from pimelate. Biotin is covalently attached to biotin-dependent carboxylase by biotin protein ligase, also known as holocarboxylase synthase in mammals, to form an active holocarboxylase. After degradation of the biotinylated carboxylase into biocytin, it is further degraded by biotinidase to release free biotin, which is recycled in holocarboxylase synthesis. Biotin is catabolized by beta-oxidation of the valeric acid side chain or oxidation of sulfur in the heterocyclic ring.
